# Cell cycle organisation > cell cycle control > cyclin-dependent regulation > cyclin activities > cyclin (CYCJ)

Organism: Arabidopsis thaliana
Source: MapMan bin assignment (PLAZA 5.0)

Genes assigned to this bin (1):
- CYCJ18 (cyclin J18)

Identifier: 13.1.1.1.6
Parent bin: Cell cycle organisation > cell cycle control > cyclin-dependent regulation > cyclin activities
